A KEGG organism pathway
Organism: Acinetobacter pittii (Prokaryotes > Bacteria > other Gammaproteobacteria > Acinetobacter)
The steps and any description are KEGG's general ones. This genome's genes are matched to them by orthology.

## Reaction sequence 1
1) L-Aspartate => 4-Phospho-L-aspartate. ATP + L-Aspartate <=> ADP + 4-Phospho-L-aspartate (R00480, EC 2.7.2.4). Catalysed by aspartate kinase: lysC (BDGL_000425).
2) 4-Phospho-L-aspartate => L-Aspartate 4-semialdehyde. L-Aspartate 4-semialdehyde + Orthophosphate + NADP+ <=> 4-Phospho-L-aspartate + NADPH + H+ (R02291, EC 1.2.1.11). Catalysed by aspartate-semialdehyde dehydrogenase: asd (BDGL_003339).
3) L-Aspartate 4-semialdehyde <=> L-Homoserine. L-Homoserine + NAD+ <=> L-Aspartate 4-semialdehyde + NADH + H+ (R01773, EC 1.1.1.3). Catalysed by homoserine dehydrogenase: hom (BDGL_001073), hom (BDGL_003150). Alternatively: L-Homoserine + NADP+ <=> L-Aspartate 4-semialdehyde + NADPH + H+ (R01775, EC 1.1.1.3). Catalysed by homoserine dehydrogenase: hom.
4) L-Homoserine => O-Phospho-L-homoserine. ATP + L-Homoserine <=> ADP + O-Phospho-L-homoserine (R01771, EC 2.7.1.39). Catalysed by phosphoserine / homoserine phosphotransferase: thrH (BDGL_002226); homoserine kinase type II: thrB (BDGL_002709).
5) O-Phospho-L-homoserine => L-Threonine. O-Phospho-L-homoserine + H2O <=> L-Threonine + Orthophosphate (R01466, EC 4.2.3.1). Catalysed by threonine synthase: thrC (BDGL_003149).

## Reaction sequence 2
1) 3-Phospho-D-glycerate <=> 3-Phosphonooxypyruvate. 3-Phospho-D-glycerate + NAD+ <=> 3-Phosphonooxypyruvate + NADH + H+ (R01513, EC 1.1.1.95). Catalysed by D-3-phosphoglycerate dehydrogenase / 2-oxoglutarate reductase: pgdH (BDGL_001276), serA (BDGL_002617).
2) 3-Phosphonooxypyruvate <=> O-Phospho-L-serine. O-Phospho-L-serine + 2-Oxoglutarate <=> 3-Phosphonooxypyruvate + L-Glutamate (R04173, EC 2.6.1.52). Catalysed by phosphoserine aminotransferase: serC (BDGL_002053).
3) O-Phospho-L-serine => L-Serine. O-Phospho-L-serine + H2O <=> L-Serine + Orthophosphate (R00582, EC 3.1.3.3). Catalysed by phosphoserine phosphatase: serB (BDGL_002857); phosphoserine / homoserine phosphotransferase: thrH.

## Reaction sequence 3
1) Choline => Betaine aldehyde. Choline + Acceptor <=> Betaine aldehyde + Reduced acceptor (R01025, EC 1.1.99.1). Catalysed by choline dehydrogenase: betA (BDGL_000204).
2) Betaine aldehyde => Betaine. Betaine aldehyde + NAD+ + H2O <=> Betaine + NADH + 2 H+ (R02565, EC 1.2.1.8). Catalysed by betaine-aldehyde dehydrogenase: betB (BDGL_000205), BDGL_000366. Alternatively: Betaine aldehyde + NADP+ + H2O <=> Betaine + NADPH + 2 H+ (R02566, EC 1.2.1.8). Catalysed by betaine-aldehyde dehydrogenase: betB, BDGL_000366.

## Further reactions
  L-Aspartate 4-semialdehyde => L-2,4-Diaminobutanoate. L-Glutamate + L-Aspartate 4-semialdehyde <=> 2-Oxoglutarate + L-2,4-Diaminobutanoate (R06977, EC 2.6.1.76). Catalysed by diaminobutyrate-2-oxoglutarate transaminase: dat (BDGL_001923).
  Glycine <=> L-Serine. 5,10-Methylenetetrahydrofolate + Glycine + H2O <=> Tetrahydrofolate + L-Serine (R00945, EC 2.1.2.1). Catalysed by glycine hydroxymethyltransferase: glyA (BDGL_001800).
  L-Serine => Pyruvate. L-Serine <=> Pyruvate + Ammonia (R00220, EC 4.3.1.17, 4.3.1.19). Catalysed by L-serine dehydratase: sdaA (BDGL_000680); threonine dehydratase: ilvA (BDGL_001397), tdcB (BDGL_002245).
  Dihydrolipoylprotein => Lipoylprotein. Dihydrolipoylprotein + NAD+ <=> Lipoylprotein + NADH + H+ (R03815, EC 1.8.1.4). Catalysed by dihydrolipoyl dehydrogenase: acoD (BDGL_001064), pdhD (BDGL_002394), lpdG (BDGL_002147).
  L-2,4-Diaminobutanoate => 1,3-Diaminopropane. L-2,4-Diaminobutanoate <=> 1,3-Diaminopropane + CO2 (R07650, EC 4.1.1.86). Catalysed by L-2,4-diaminobutyrate decarboxylase: ddc (BDGL_001922).
  Aminoacetone => Methylglyoxal. Aminoacetone + H2O + Oxygen <=> Methylglyoxal + Ammonia + Hydrogen peroxide (R02529, EC 1.4.3.21). Catalysed by primary-amine oxidase: tynA (BDGL_001334).
  L-Allothreonine => L-2-Amino-3-oxobutanoic acid. L-Allothreonine + NADP+ <=> L-2-Amino-3-oxobutanoic acid + NADPH + H+ (R10851, EC 1.1.1.381). Catalysed by 3-hydroxy acid dehydrogenase / malonic semialdehyde reductase: BDGL_001983.
  L-Threonine => 2-Oxobutanoate. L-Threonine <=> 2-Oxobutanoate + Ammonia (R00996, EC 4.3.1.19). Catalysed by threonine dehydratase: ilvA, tdcB.
  L-Serine <=> D-Serine (R00589, EC 5.1.1.10). Catalysed by amino-acid racemase: racD (BDGL_001700); amino-acid racemase: alr2 (BDGL_000716).
  D-Serine <=> Pyruvate. D-Serine <=> Pyruvate + Ammonia (R00221, EC 4.3.1.18). Catalysed by D-serine dehydratase: dsdA (BDGL_000253).
  L-Serine => Phosphatidylserine. CDP-diacylglycerol + L-Serine <=> CMP + Phosphatidylserine (R01800, EC 2.7.8.8). Catalysed by CDP-diacylglycerol---serine O-phosphatidyltransferase: pssA (BDGL_002480).
  L-Serine => L-Tryptophan. L-Serine + Indoleglycerol phosphate <=> L-Tryptophan + D-Glyceraldehyde 3-phosphate + H2O (R02722, EC 4.2.1.20). Catalysed by tryptophan synthase alpha chain: trpA (BDGL_002330); tryptophan synthase beta chain: trpB (BDGL_002335), trpB2 (BDGL_001053).
  D-Glycerate <=> Hydroxypyruvate. D-Glycerate + NAD+ <=> Hydroxypyruvate + NADH + H+ (R01388, EC 1.1.1.81). Catalysed by glyoxylate/hydroxypyruvate/2-ketogluconate reductase: tkrA (BDGL_001741).
  D-Glycerate <=> Hydroxypyruvate. D-Glycerate + NADP+ <=> Hydroxypyruvate + NADPH + H+ (R01392, EC 1.1.1.79, 1.1.1.81). Catalysed by glyoxylate/hydroxypyruvate/2-ketogluconate reductase: tkrA.
  D-Glycerate => 2-Phospho-D-glycerate. D-Glycerate + ATP <=> 2-Phospho-D-glycerate + ADP (R08572, EC 2.7.1.165). Catalysed by glycerate 2-kinase: glxK (BDGL_002077).
  2-Phospho-D-glycerate <=> 3-Phospho-D-glycerate (R01518, EC 5.4.2.12). Catalysed by 2,3-bisphosphoglycerate-independent phosphoglycerate mutase: gpmI (BDGL_003143).

## Other genes on the map
  gcvH (BDGL_000921): glycine cleavage complex protein H, carrier of aminomethyl moiety via covalently bound lipoyl cofactor [K02437]

## Compounds on the reference map, across all species
CO2; Ammonia; Pyruvate; Glycine; Glyoxylate; L-Aspartate; L-Serine; L-Tryptophan; L-Cysteine; Tetrahydrofolate; 2-Oxobutanoate; Choline; 5,10-Methylenetetrahydrofolate; Hydroxypyruvate; L-Threonine; 3-Phospho-D-glycerate; Sarcosine; D-Glycerate; L-Homoserine; Creatine; 5-Aminolevulinate; L-Aspartate 4-semialdehyde; Methylglyoxal; Betaine aldehyde; Guanidinoacetate; 2-Phospho-D-glycerate; Betaine; D-Serine; 1,3-Diaminopropane; O-Phospho-L-serine; N,N-Dimethylglycine; O-Phospho-L-homoserine; [Protein]-S8-aminomethyldihydrolipoyllysine; Aminoacetone; Lipoylprotein; L-Cystathionine; Phosphatidylserine; Dihydrolipoylprotein; 4-Phospho-L-aspartate; (R)-1-Aminopropan-2-ol; 3-Phosphonooxypyruvate; L-2,4-Diaminobutanoate; L-2-Amino-3-oxobutanoic acid; L-Allothreonine; Ectoine; N(gamma)-Acetyldiaminobutyrate; 5-Hydroxyectoine; N(alpha)-Acetyl-L-2,4-diaminobutyrate

Name of this pathway: Glycine, serine and threonine metabolism - Acinetobacter pittii
KEGG pathway acc00260
Class: Metabolism > Amino acid metabolism

Serine is derived from 3-phospho-D-glycerate, an intermediate of glycolysis, and glycine is derived from serine. Threonine is an essential amino acid, which animals cannot synthesize. In bacteria and plants, threonine is derived from aspartate.

## Modules complete in this genome
  Serine biosynthesis, glycerate-3P => serine (M00020)
  Threonine biosynthesis, aspartate => homoserine => threonine (M00018)
  Betaine biosynthesis, choline => betaine (M00555)

## Related pathways
  Glycolysis / Gluconeogenesis; Citrate cycle (TCA cycle); Purine metabolism; Alanine, aspartate and glutamate metabolism; Cysteine and methionine metabolism; Valine, leucine and isoleucine biosynthesis; Lysine biosynthesis; Arginine and proline metabolism; Cyanoamino acid metabolism; D-Amino acid metabolism; Glycerophospholipid metabolism; Pyruvate metabolism; Glyoxylate and dicarboxylate metabolism; Propanoate metabolism; Methane metabolism; Porphyrin metabolism; Sulfur metabolism
